A KEGG organism pathway
Organism: Streptococcus rubneri (Prokaryotes > Bacteria > Bacilli > Streptococcus)
Genes are placed on KEGG's reference pathway by orthology. The organism may not use every step.

[Genes]
ffs (LPB404_00160): signal recognition particle sRNA small type [K01983]
secE (LPB404_00275): preprotein translocase subunit SecE [K03073]
secY (LPB404_01665): preprotein translocase subunit SecY [K03076]
yajC (LPB404_02415): preprotein translocase subunit YajC [K03210]
lepB (LPB404_04480): signal peptidase I [K03100; EC 3.4.21.89]
lspA (LPB404_04970): signal peptidase II [K03101; EC 3.4.23.36]
ffh (LPB404_05665): signal recognition particle protein [K03106; EC 3.6.5.4]
LPB404_05770: twin-arginine translocase TatA\/TatE family subunit [K03116]
tatC (LPB404_05775): twin-arginine translocase subunit TatC [K03118]
ftsY (LPB404_07630): signal recognition particle-docking protein FtsY [K03110]
secG (LPB404_07800): preprotein translocase subunit SecG [K03075]
yidC (LPB404_08265): membrane protein insertase YidC [K03217]
secA (LPB404_08625): preprotein translocase subunit SecA [K03070; EC 7.4.2.8]
lepB (LPB404_09360): signal peptidase I [K03100; EC 3.4.21.89]
LPB404_09655: YidC\/Oxa1 family membrane protein insertase [K03217]

Name of this pathway: Protein export - Streptococcus rubneri
KEGG pathway srun03060
Class: Genetic Information Processing > Folding, sorting and degradation

The protein export is the active transport of proteins from the cytoplasm to the exterior of the cell, or to the periplasmic compartment in Gram-negative bacteria. The sec dependent pathway is the general protein export system that transports newly synthesized proteins into or across the cell membrane. The translocation channel is formed from a conserved trimeric membrane protein complex, called the Sec61/SecY complex. The twin-arginine translocation (Tat) pathway is another protein transport system that transports folded proteins in bacteria, archaea, and chloroplasts. Many Tat systems comprise three functionally different membrane proteins, TatA, TatB, and TatC, but TatA and TatE seem to have overlapping functions, with TatA having by far the more important role.
